UDP-N-acetyl-alpha-D-glucosamine biosynthesis in Corynebacterium pyruviciproducens ATCC BAA-1742

Class: Nucleotide-sugar biosynthesis. Proteins placed by automatic annotation (unreviewed entries).

Sub-pathway: UDP-N-acetyl-alpha-D-glucosamine from N-acetyl-alpha-D-glucosamine 1-phosphate
Step 1 of 1: UDP-N-acetylglucosamine diphosphorylase (EC 2.7.7.23); glucosamine-1-phosphate N-acetyltransferase (EC 2.3.1.157). Genes: glmU (HMPREF1219_00103, S2Z902)
  N-acetyl-alpha-D-glucosamine 1-phosphate + UTP + H(+) = UDP-N-acetyl-alpha-D-glucosamine + diphosphate [RHEA:13509]
  alpha-D-glucosamine 1-phosphate + acetyl-CoA = N-acetyl-alpha-D-glucosamine 1-phosphate + CoA + H(+) [RHEA:13725]
